Murein Recycling in Paenibacillus borealis DSM 13188
Subsystem of EMBL GEMs Paenibacillus borealis DSM 13188, a genome-scale metabolic model of Paenibacillus borealis DSM 13188. It holds 29 reactions and 16 genes.
The model file names no subsystems; reactions are grouped by the subsystem or pathway that their identifiers have in BiGG, VMH, KEGG or MetaCyc, so a group may be only a fragment of its pathway.

reaction | equation | compartment | EC | gene rule | PMID
ALAALAD: D-alanine-D-alanine dipeptidase | D-Alanyl-D-alanine + H2O → 2 D-Alanine | cytosol | 3.4.13.22 | WP_081972073.1 | -
MDDEP4pp: Murein D,D-endopeptidase (murein4px4px4p) (periplasm) | H2O + Three disacharide linked murein units (tetrapeptide crosslinked tetrapeptide (A2pm->D-ala) & tetrapeptide corsslinked tetrapeptide (A2pm->D-ala)) (middle of chain) → Three disacharide linked murein units (tetrapeptide crosslinked tetrapeptide (A2pm->D-ala), one uncrosslinked tetrapaptide) (middle of chain) | periplasm | - | - | -
MLTGY4pp: Murein lytic transglycosylase (murein4px4p4p) (periplasm) | Three disacharide linked murein units (tetrapeptide crosslinked tetrapeptide (A2pm->D-ala), one uncrosslinked tetrapaptide) (middle of chain) → N-Acetyl-D-glucosamine(anhydrous)N-Acetylmuramyl-tetrapeptide + Two disacharide linked murein units, tetrapeptide corsslinked tetrapeptide (A2pm->D-ala) (middle of chain) | periplasm | - | WP_042216765.1 or WP_042219247.1 | -
AGM4PApp: N-Acetyl-D-glucosamine(anhydrous)N-Acetylmuramyl-tetrapeptide amidase (periplasm) | N-Acetyl-D-glucosamine(anhydrous)N-Acetylmuramyl-tetrapeptide + H2O → L-alanine-D-glutamate-meso-2,6-diaminoheptanedioate-D-alanine + N-Acetyl-D-glucosamine(anhydrous)N-Acetylmuramic acid | periplasm | - | WP_042218014.1 or WP_052429538.1 | -
4PEPTabcpp: Tetrapeptide (LalaDgluMdapDala) transport via ABC system (periplasm) | ATP [cytosol] + H2O [cytosol] + L-alanine-D-glutamate-meso-2,6-diaminoheptanedioate-D-alanine [periplasm] → L-alanine-D-glutamate-meso-2,6-diaminoheptanedioate-D-alanine [cytosol] + ADP [cytosol] + H+ [cytosol] + Phosphate [cytosol] | several | - | WP_042132887.1 and WP_042216732.1 and WP_042218889.1 and WP_042219776.1 and WP_099052520.1 | -
4PCP: Tetrapeptide L,D-carboxypeptidase | L-alanine-D-glutamate-meso-2,6-diaminoheptanedioate-D-alanine + H2O → L-alanine-D-glutamate-meso-2,6-diaminoheptanedioate + D-Alanine | cytosol | - | WP_042214446.1 | -
LADGMDH: L-alanyl-gamma-D-glutamyl-meso-diaminopimelate hydrolase | L-alanine-D-glutamate-meso-2,6-diaminoheptanedioate + H2O → Meso-2,6-Diaminoheptanedioate + L-alanine-D-glutamate | cytosol | - | - | -
ALAGLUE: L-alanyl-gamma-glutamate epimerase | L-alanine-D-glutamate ⇌ L-alanine-L-glutamate | cytosol | 5.1.1.20 | - | -
LALGP: L-alanyl-gamma-L-glutamate peptidase | L-alanine-L-glutamate + H2O → L-Alanine + L-Glutamate | cytosol | 3.4.13.18 | WP_042215885.1 | -
UM3PL: UDP-N-acetylmuramate:L-alanyl-gamma-D-glutamyl-meso-diaminopimelate ligase | L-alanine-D-glutamate-meso-2,6-diaminoheptanedioate + ATP + UDP-N-acetylmuramate → ADP + H+ + Phosphate + UDP-N-acetylmuramoyl-L-alanyl-D-gamma-glutamyl-meso-2,6-diaminopimelate | cytosol | - | - | -
AGM4Pt2pp: GlcNAc-anhMurNAc tetrapeptide transport in via proton symport (periplasm) | N-Acetyl-D-glucosamine(anhydrous)N-Acetylmuramyl-tetrapeptide [periplasm] + H+ [periplasm] → N-Acetyl-D-glucosamine(anhydrous)N-Acetylmuramyl-tetrapeptide [cytosol] + H+ [cytosol] | several | - | - | -
AGM4PA: N-Acetyl-D-glucosamine(anhydrous)N-Acetylmuramyl-tetrapeptide amidase | N-Acetyl-D-glucosamine(anhydrous)N-Acetylmuramyl-tetrapeptide + H2O → L-alanine-D-glutamate-meso-2,6-diaminoheptanedioate-D-alanine + N-Acetyl-D-glucosamine(anhydrous)N-Acetylmuramic acid | cytosol | - | WP_042218014.1 or WP_052429538.1 | -
AGMH: N-Acetyl-D-glucosamine(anhydrous)N-Acetylmuramyl beta -1,4-N-acetylglucosaminidase | N-Acetyl-D-glucosamine(anhydrous)N-Acetylmuramic acid + H2O → N-Acetyl-D-glucosamine + 1,6-anhydrous-N-Acetylmuramate | cytosol | - | WP_099052546.1 | -
ACGAMK: N-acetylglucosamine kinase | N-Acetyl-D-glucosamine + ATP → N-Acetyl-D-glucosamine 6-phosphate + ADP + H+ | cytosol | 2.7.1.59 | - | -
ANHMK: 1,6-anhydrous-N-Acetylmuramate kinase | 1,6-anhydrous-N-Acetylmuramate + ATP + H2O → N-acetylmuramate 6-phosphate + ADP + H+ | cytosol | - | - | -
AGM4PCP: N-Acetyl-D-glucosamine(anhydrous)N-Acetylmuramyl-tetrapeptide L,D-carboxypeptidase | N-Acetyl-D-glucosamine(anhydrous)N-Acetylmuramyl-tetrapeptide + H2O → D-Alanine + N-Acetyl-D-glucosamine(anhydrous)N-Acetylmuramyl-tripeptide | cytosol | - | WP_042214446.1 | -
AGM3PA: N-Acetyl-D-glucosamine(anhydrous)N-Acetylmuramyl-tripeptide amidase | N-Acetyl-D-glucosamine(anhydrous)N-Acetylmuramyl-tripeptide + H2O → L-alanine-D-glutamate-meso-2,6-diaminoheptanedioate + N-Acetyl-D-glucosamine(anhydrous)N-Acetylmuramic acid | cytosol | - | WP_042218014.1 or WP_052429538.1 | -
AGM3PH: N-Acetyl-D-glucosamine(anhydrous)N-Acetylmuramyl-tripeptide beta -1,4-N-acetylglucosaminidase | N-Acetyl-D-glucosamine(anhydrous)N-Acetylmuramyl-tripeptide + H2O → N-Acetyl-D-glucosamine + 1,6-anhydrous-N-Acetylmuramyl-tripeptide | cytosol | - | WP_099052546.1 | -
AM3PA: Anhydrous-N-Acetylmuramyl-tripeptide amidase | 1,6-anhydrous-N-Acetylmuramyl-tripeptide + H2O → L-alanine-D-glutamate-meso-2,6-diaminoheptanedioate + 1,6-anhydrous-N-Acetylmuramate | cytosol | - | WP_042218014.1 or WP_052429538.1 | -
AGM4PH: N-Acetyl-D-glucosamine(anhydrous)N-Acetylmuramyl-tetrapeptide beta -1,4-N-acetylglucosaminidase | N-Acetyl-D-glucosamine(anhydrous)N-Acetylmuramyl-tetrapeptide + H2O → N-Acetyl-D-glucosamine + 1,6-anhydrous-N-Acetylmuramyl-tetrapeptide | cytosol | - | WP_099052546.1 | -
AM4PA: Anhydrous-N-Acetylmuramyl-tetrapeptide amidase | 1,6-anhydrous-N-Acetylmuramyl-tetrapeptide + H2O → L-alanine-D-glutamate-meso-2,6-diaminoheptanedioate-D-alanine + 1,6-anhydrous-N-Acetylmuramate | cytosol | - | WP_042218014.1 or WP_052429538.1 | -
AM4PCP: Anhydrous-N-Acetylmuramyl-tetrapeptide L,D-carboxypeptidase | 1,6-anhydrous-N-Acetylmuramyl-tetrapeptide + H2O → D-Alanine + 1,6-anhydrous-N-Acetylmuramyl-tripeptide | cytosol | - | WP_042214446.1 | -
MDDEP1pp: Murein D,D-endopeptidase (murein4px4p) (periplasm) | H2O + Two disacharide linked murein units, tetrapeptide corsslinked tetrapeptide (A2pm->D-ala) (middle of chain) → Two linked disacharide tetrapeptide murein units (uncrosslinked, middle of chain) | periplasm | - | - | -
MLTGY1pp: Murein lytic transglycosylase (murein4p4p) (periplasm) | Two linked disacharide tetrapeptide murein units (uncrosslinked, middle of chain) → 2 N-Acetyl-D-glucosamine(anhydrous)N-Acetylmuramyl-tetrapeptide | periplasm | - | WP_042216765.1 or WP_042219247.1 | -
MLDEP1pp: Murein L,D-endopeptidase (murein3px3p) (periplasm) | H2O + Two disacharide linked murein units, tripeptide crosslinked tripeptide (A2pm->A2pm) (middle of chain) → Two linked disacharide tripeptide murein units (uncrosslinked, middle of chain) | periplasm | - | WP_042209974.1 or WP_042214801.1 or WP_042218016.1 | -
MLTGY3pp: Murein lytic transglycosylase (murein3p3p) (periplasm) | Two linked disacharide tripeptide murein units (uncrosslinked, middle of chain) → 2 N-Acetyl-D-glucosamine(anhydrous)N-Acetylmuramyl-tripeptide | periplasm | - | WP_042216765.1 or WP_042219247.1 | -
AGM3PApp: N-Acetyl-D-glucosamine(anhydrous)N-Acetylmuramyl-tripeptide amidase (periplasm) | N-Acetyl-D-glucosamine(anhydrous)N-Acetylmuramyl-tripeptide + H2O → L-alanine-D-glutamate-meso-2,6-diaminoheptanedioate + N-Acetyl-D-glucosamine(anhydrous)N-Acetylmuramic acid | periplasm | - | WP_042218014.1 or WP_052429538.1 | -
MLDEP2pp: Murein L,D-endopeptidase (murein5px3p) (periplasm) | H2O + Two disacharide linked murein units, pentapeptide corsslinked tripeptide (A2pm->A2pm) (middle of chain) → Two linked disacharide pentapeptide and tripeptide murein units (uncrosslinked, middle of chain) | periplasm | - | WP_042209974.1 or WP_042214801.1 or WP_042218016.1 | -
MLTGY2pp: Murein lytic transglycosylase (murein4p3p) (periplasm) | Two linked disacharide tetrapeptide and tripeptide murein units (uncrosslinked, middle of chain) → N-Acetyl-D-glucosamine(anhydrous)N-Acetylmuramyl-tripeptide + N-Acetyl-D-glucosamine(anhydrous)N-Acetylmuramyl-tetrapeptide | periplasm | - | WP_042216765.1 or WP_042219247.1 | -

Genes: WP_042214446.1, WP_042132887.1, WP_042216732.1, WP_042218889.1, WP_042219776.1, WP_099052520.1, WP_042218014.1, WP_052429538.1, WP_099052546.1, WP_081972073.1, WP_042215885.1, WP_042209974.1, WP_042214801.1, WP_042218016.1, WP_042216765.1, WP_042219247.1